Pathway: NOD-like receptor signaling pathway - Callithrix jacchus (white-tufted-ear marmoset)
KEGG pathway cjc04621
Organism: Callithrix jacchus (white-tufted-ear marmoset) (Eukaryotes > Animals > Mammals > Primates)
Projected from a reference pathway through KEGG orthologs, so not all of it need apply to this organism.
Class: Organismal Systems > Immune system

Specific families of pattern recognition receptors are responsible for detecting various pathogens and generating innate immune responses. The intracellular NOD-like receptor (NLR) family contains more than 20 members in mammals and plays a pivotal role in the recognition of intracellular ligands. NOD1 and NOD2, two prototypic NLRs, sense the cytosolic presence of the bacterial peptidoglycan fragments that escaped from endosomal compartments, driving the activation of NF-{kappa}B and MAPK, cytokine production and apoptosis. On the other hand, a different set of NLRs induces caspase-1 activation through the assembly of multiprotein complexes called inflammasomes. The activated of caspase-1 regulates maturation of the pro-inflammatory cytokines IL-1B, IL-18 and drives pyroptosis.

[Interactions and regulation (reference wiring, genes placed by orthology)]
* SUGT1 activates NOD1.
* NOD1 activates ATG16L1 and RIPK2.
* ATG16L1 binds ATG5 and ATG12.
* ATG16L1 activates GABARAP group (GABARAP, GABARAPL2, GABARAPL1, MAP1LC3C, MAP1LC3A, MAP1LC3B, 100410093 [GABARAP], 100411187 [GABARAP]).
* ATG12 activates GABARAP group.
* ATG5 binds ATG12.
* ATG5 activates GABARAP group.
* RIPK2 activates IKBKG.
* IKBKG binds IKBKB.
* IKBKB phosphorylates NFKBIA/NFKBIB.
* NFKBIA/NFKBIB dissociates from NFKB1/RELA.
* NFKB1/RELA activates IL1B, IL18, IL6, TNF, CXCL8, CXCL2/CXCL1/100400489 [CXCL1_2_3], CCL2, CCL5 and CAMP.
* RIPK2 activates TAB1/TAB2/TAB3 and TRAF3.
* TRAF3 activates IKBKE.
* IKBKE binds TBK1 and TANK.
* IKBKE activates IRF3/IRF7 by phosphorylation.
* IRF3/IRF7 activates IFNB1 group (IFNB1, LOC100414516, LOC100390201, LOC100406098, LOC100406466, LOC100387372, LOC103793369, LOC128928158, LOC128932203).
* TAB1/TAB2/TAB3 binds MAP3K7.
* MAP3K7 activates IKBKB, MAPK1/MAPK3, MAPK8/MAPK9/MAPK10 and MAPK11 group (MAPK11, MAPK12, MAPK14, MAPK13) by phosphorylation.
* MAPK1/MAPK3 activates JUN by phosphorylation.
* JUN activates IL1B, IL18, IL6, TNF, CXCL8, CXCL2/CXCL1/100400489 [CXCL1_2_3], CCL2, CCL5 and CAMP.
* MAPK11 group activates JUN by phosphorylation.
* MAPK8/MAPK9/MAPK10 activates JUN by phosphorylation.
* SHARPIN/RBCK1/RNF31 activates RIPK2 by ubiquitination.
* XIAP activates RIPK2 by ubiquitination.
* BIRC2/BIRC3 activates RIPK2 by ubiquitination.
* CARD6 activates RIPK2.
* TRIP6 activates RIPK2.
* CARD9 activates RIPK2.
* TRAF2/TRAF5/TRAF6 activates RIPK2.
* TNFAIP3 activates RIPK2.
* NOD2 activates MAVS.
* MAVS activates TRAF3.
* ERBIN inhibits NOD2.
* NOD2 activates RIPK2, ATG12, ATG5 and ATG16L1.
* NLRX1 inhibits MAVS.
* ATP activates P2RX7.
* CTSB activates NLRP3.
* NLRP3 binds CARD8 and PYCARD.
* PYCARD binds 100385618 [CASP1].
* BCL2 inhibits NLRP1.
* NLRP1 binds PYCARD.
* PYCARD activates 100385618 [CASP1].
* BCL2L1 inhibits NLRP1.
* NOD2 activates NLRP1.
* Calcium cation activates CASR/GPRC6A.
* CASR/GPRC6A activates PLCB3 group (PLCB3, PLCB2, PLCB1, PLCB4).
* PLCB3 group activates D-myo-Inositol 1,4,5-trisphosphate.
* D-myo-Inositol 1,4,5-trisphosphate activates ITPR1/ITPR2/100390843 [ITPR3].
* ITPR1/ITPR2/100390843 [ITPR3] activates Calcium cation.
* Calcium cation activates NLRP3.
* RNASEL activates DHX33.
* DHX33 binds MAVS.
* MAVS activates NLRP3 by binding.
* MAVS binds MFN1/MFN2.
* NEK7 activates NLRP3.
* BRCC3 activates NLRP3.
* PYDC1/100386566 [PYDC1] inhibits PYCARD.
* CASP8 activates 100385618 [CASP1].
* CASP8 binds FADD.
* CARD18 inhibits 100385618 [CASP1].
* CASP4 activates GSDMD.
* GSDMD activates NLRP3.
* TLR4 activates TICAM1 and MYD88.
* TICAM1 activates IRF3/IRF7.
* MYD88 activates IRAK4.
* IRAK4 binds TRAF6.
* IRAK4 activates IKBKG.
* NFKBIA/NFKBIB activates NFKB1/RELA by dissociation.
* NFKB1/RELA activates NLRP3.
* TRAF6 binds IKBKG.
* IFNB1 group activates IFNAR1/IFNAR2.
* IFNAR1/IFNAR2 activates JAK1 and TYK2.
* JAK1 binds TYK2.
* JAK1 activates STAT1/STAT2.
* NAMPT/100402410 [NAMPT] activates CYBB.
* CYBB binds CYBA.
* L-Homocysteine activates CYBB.
* RIPK1/RIPK3 activates DNM1L.
* TXNIP binds TXN/TXN2/108587771 [TXN].
* TXNIP activates NLRP3.
* SUGT1 activates NLRP3.
* SUGT1 binds HSP90AB1 group (HSP90AB1, HSP90AA1, 100409403 [HSP90A], 100392924 [HSP90A], 100403265 [HSP90A]).
* HSP90AB1 group binds NLRP3.
* NLRP6 binds PYCARD.
* Nitric oxide inhibits NLRP3.
* MEFV binds PSTPIP1.
* MEFV inhibits PYCARD.
* NLRP7 binds PYCARD.
* 100385618 [CASP1] activates IL1B, IL18 and GSDMD.
* RHOA/100404129 [RHOA] activates PKN1/PKN2.
* IFI16 inhibits AIM2.
* AIM2 binds PYCARD.
* TP53BP1 inhibits AIM2.
* PYDC5 inhibits AIM2.
* IFI16 activates STING1.
* STING1 activates TBK1.
* TBK1 activates IRF3/IRF7 and NFKB1/RELA.
* NFKB1/RELA activates IFNB1 group.
* The complex of PKN1/PKN2 + YWHAE/100390011 [YWHAE] inhibits MEFV by phosphorylation.
* MEFV binds PYCARD.
* IFI16 binds PYCARD.
* PSTPIP1 activates MEFV.

[Genes]
* NOD1 (100389449): nucleotide-binding oligomerization domain-containing protein 1 isoform X1 [K08727]
* RIPK2 (100404956): receptor-interacting serine/threonine-protein kinase 2 isoform X1 [K08846; EC 2.7.11.1]
* IKBKG (100390258): NF-kappa-B essential modulator isoform X1 [K07210]
* IKBKB (100393096): inhibitor of nuclear factor kappa-B kinase subunit beta isoform X2 [K07209; EC 2.7.11.10]
* NFKBIB (100408512): NF-kappa-B inhibitor beta isoform X1 [K02581]
* NFKBIA (100402266): NF-kappa-B inhibitor alpha [K04734]
* NFKB1 (100415321): nuclear factor NF-kappa-B p105 subunit isoform X1 [K02580]
* RELA (100388493): transcription factor p65 isoform X1 [K04735]
* IL1B (100406769): interleukin-1 beta isoform X1 [K04519]
* IL18 (100396804): interleukin-18 [K05482]
* IL6 (100393440): interleukin-6 precursor [K05405]
* TNF (100397484): tumor necrosis factor [K03156]
* CXCL8 (100390587): interleukin-8 [K10030]
* CXCL2 (100389870): C-X-C motif chemokine 2 [K05505]
* 100400489: C-X-C motif chemokine 2 [K05505]
* CXCL1 (100401955): growth-regulated alpha protein [K05505]
* CCL2 (100387612): C-C motif chemokine 2 [K14624]
* CCL5 (100389780): C-C motif chemokine 5 [K12499]
* CAMP (100409435): cathelicidin antimicrobial peptide [K13916]
* DEFA5 (100386936): defensin alpha 5-like [K05230]
* 100407125: neutrophil defensin 1-like [K05230]
* DEFA4 (100415641): defensin alpha 4 [K05230]
* 100407484: beta-defensin 103A isoform X1 [K23126]
* NOD2 (100414962): nucleotide-binding oligomerization domain-containing protein 2 isoform X1 [K10165]
* MAP3K7 (100403175): mitogen-activated protein kinase kinase kinase 7 isoform X1 [K04427; EC 2.7.11.25]
* TAB1 (100398947): TGF-beta-activated kinase 1 and MAP3K7-binding protein 1 [K04403]
* TAB2 (100414129): TGF-beta-activated kinase 1 and MAP3K7-binding protein 2 isoform X1 [K04404]
* TAB3 (100401610): TGF-beta-activated kinase 1 and MAP3K7-binding protein 3 isoform X1 [K12793]
* MAPK1 (100400700): mitogen-activated protein kinase 1 [K04371; EC 2.7.11.24]
* MAPK3 (100404815): mitogen-activated protein kinase 3 [K04371; EC 2.7.11.24]
* MAPK8 (100392721): mitogen-activated protein kinase 8 isoform X1 [K04440; EC 2.7.11.24]
* MAPK9 (100387686): mitogen-activated protein kinase 9 isoform X1 [K04440; EC 2.7.11.24]
* MAPK10 (100390109): mitogen-activated protein kinase 10 isoform X7 [K04440; EC 2.7.11.24]
* MAPK11 (100396611): mitogen-activated protein kinase 11 [K04441; EC 2.7.11.24]
* MAPK12 (100396967): mitogen-activated protein kinase 12 [K04441; EC 2.7.11.24]
* MAPK14 (100404377): mitogen-activated protein kinase 14 isoform X2 [K04441; EC 2.7.11.24]
* MAPK13 (100405093): mitogen-activated protein kinase 13 isoform X1 [K04441; EC 2.7.11.24]
* JUN (100400411): transcription factor Jun [K04448]
* ATG16L1 (100400405): autophagy-related protein 16-1 isoform X1 [K17890]
* ATG5 (100404382): autophagy protein 5 isoform X1 [K08339]
* ATG12 (100396359): ubiquitin-like protein ATG12 isoform X1 [K08336]
* GABARAP (100404267): gamma-aminobutyric acid receptor-associated protein [K08341]
* GABARAPL2 (100393860): gamma-aminobutyric acid receptor-associated protein-like 2 [K08341]
* GABARAPL1 (100399942): gamma-aminobutyric acid receptor-associated protein-like 1 [K08341]
* 100410093: gamma-aminobutyric acid receptor-associated protein-like [K08341]
* 100411187: gamma-aminobutyric acid receptor-associated protein-like [K08341]
* MAP1LC3C (100400974): LOW QUALITY PROTEIN: microtubule-associated proteins 1A/1B light chain 3C [K10435]
* MAP1LC3A (100399550): microtubule-associated proteins 1A/1B light chain 3A isoform X1 [K10435]
* MAP1LC3B (100410303): microtubule-associated proteins 1A/1B light chain 3B [K10435]
* SUGT1 (100409060): protein SGT1 homolog isoform X2 [K12795]
* SHARPIN (100392136): sharpin isoform X3 [K20894]
* RBCK1 (100411512): ranBP-type and C3HC4-type zinc finger-containing protein 1 isoform X1 [K10630; EC 2.3.2.31]
* RNF31 (100407708): LOW QUALITY PROTEIN: E3 ubiquitin-protein ligase RNF31 [K11974; EC 2.3.2.31]
* XIAP (100402341): E3 ubiquitin-protein ligase XIAP [K04725; EC 2.3.2.27]
* CARD6 (100409569): caspase recruitment domain-containing protein 6 isoform X1 [K12797]
* TRIP6 (100393238): thyroid receptor-interacting protein 6 [K12792]
* ERBIN (100394092): erbin isoform X1 [K12796]
* BIRC2 (100394418): baculoviral IAP repeat-containing protein 2 isoform X1 [K16060]
* BIRC3 (100399118): baculoviral IAP repeat-containing protein 3 isoform X1 [K16060]
* TRAF2 (100404226): TNF receptor-associated factor 2 [K03173; EC 2.3.2.27]
* TRAF5 (100388423): TNF receptor-associated factor 5 isoform X3 [K09849]
* TRAF6 (100395364): TNF receptor-associated factor 6 isoform X2 [K03175; EC 2.3.2.27]
* CARD9 (100399254): caspase recruitment domain-containing protein 9 [K12794]
* TNFAIP3 (100397002): tumor necrosis factor alpha-induced protein 3 isoform X2 [K11859; EC 3.4.19.12]
* MAVS (100410549): mitochondrial antiviral-signaling protein isoform X1 [K12648]
* TRAF3 (100387401): TNF receptor-associated factor 3 isoform X1 [K03174]
* TBK1 (100399701): serine/threonine-protein kinase TBK1 isoform X6 [K05410; EC 2.7.11.10]
* IKBKE (100392518): inhibitor of nuclear factor kappa-B kinase subunit epsilon isoform X1 [K07211; EC 2.7.11.10]
* TANK (100395103): TRAF family member-associated NF-kappa-B activator isoform X4 [K12650]
* IRF3 (100414132): interferon regulatory factor 3 isoform X4 [K05411]
* IRF7 (100405036): interferon regulatory factor 7 isoform X1 [K09447]
* LOC100414516 (100414516): interferon alpha-1/13-like [K05414]
* LOC100390201 (100390201): interferon alpha-5-like [K05414]
* LOC100406098 (100406098): interferon alpha-5-like [K05414]
* LOC100406466 (100406466): interferon alpha-14 [K05414]
* LOC100387372 (100387372): interferon alpha-5-like [K05414]
* LOC103793369 (103793369): interferon alpha-5-like [K05414]
* LOC128928158 (128928158): interferon alpha-14-like [K05414]
* LOC128932203 (128932203): interferon alpha-5-like [K05414]
* IFNB1 (100388391): interferon beta [K05415]
* NLRX1 (100407954): NLR family member X1 isoform X2 [K12653]
* ANTXR2 (100405331): anthrax toxin receptor 2 [K20909]
* ANTXR1 (100410030): anthrax toxin receptor 1 isoform X1 [K20909]
* NLRP1 (100412129): NACHT, LRR and PYD domains-containing protein 1 [K12798]
* PYCARD (100395878): apoptosis-associated speck-like protein containing a CARD [K12799]
* 100385618: caspase-1 isoform X1 [K01370; EC 3.4.22.36]
* BCL2 (100408947): apoptosis regulator Bcl-2 [K02161]
* BCL2L1 (100401978): bcl-2-like protein 1 [K04570]
* CTSB (100389833): cathepsin B isoform X1 [K01363; EC 3.4.22.1]
* NLRP3 (100392399): NACHT, LRR and PYD domains-containing protein 3 isoform X1 [K12800]
* PANX1 (100412396): pannexin-1 [K03443]
* P2RX7 (100393329): P2X purinoceptor 7 isoform X1 [K05220]
* TRPM2 (100393989): transient receptor potential cation channel subfamily M member 2 isoform X1 [K04977; EC 3.6.1.13]
* TRPM7 (100401153): transient receptor potential cation channel subfamily M member 7 isoform X1 [K04982; EC 2.7.11.1]
* TRPV2 (100413307): transient receptor potential cation channel subfamily V member 2 isoform X1 [K04971]
* CASR (100406413): extracellular calcium-sensing receptor [K04612]
* GPRC6A (100412340): G-protein coupled receptor family C group 6 member A [K04622]
* PLCB3 (100400803): 1-phosphatidylinositol 4,5-bisphosphate phosphodiesterase beta-3 isoform X1 [K05858; EC 3.1.4.11]
* PLCB2 (100386921): 1-phosphatidylinositol 4,5-bisphosphate phosphodiesterase beta-2 isoform X1 [K05858; EC 3.1.4.11]
* PLCB1 (100409716): 1-phosphatidylinositol 4,5-bisphosphate phosphodiesterase beta-1 isoform X1 [K05858; EC 3.1.4.11]
* PLCB4 (100410075): 1-phosphatidylinositol 4,5-bisphosphate phosphodiesterase beta-4 isoform X3 [K05858; EC 3.1.4.11]
* ITPR1 (100385763): inositol 1,4,5-trisphosphate receptor type 1 [K04958]
* ITPR2 (118144170): inositol 1,4,5-trisphosphate receptor type 2 isoform X1 [K04959]
* 100390843: inositol 1,4,5-trisphosphate receptor type 3 isoform X1 [K04960]
* VDAC1 (100399873): voltage-dependent anion-selective channel protein 1 isoform X1 [K05862]
* VDAC2 (100399481): voltage-dependent anion-selective channel protein 2 [K15040]
* VDAC3 (100398162): voltage-dependent anion-selective channel protein 3 [K15041]
* MCU (100395618): calcium uniporter protein, mitochondrial isoform X1 [K20858]
* OAS1 (100385368): 2'-5'-oligoadenylate synthase 1 isoform X1 [K14216; EC 2.7.7.84]
* OAS3 (100392459): 2'-5'-oligoadenylate synthase 3 isoform X1 [K14216; EC 2.7.7.84]
* OAS2 (103795420): 2'-5'-oligoadenylate synthase 2 isoform X2 [K14216; EC 2.7.7.84]
* RNASEL (100405212): 2-5A-dependent ribonuclease isoform X1 [K01165]
* DHX33 (100399669): ATP-dependent RNA helicase DHX33 isoform X1 [K17820; EC 5.6.2.6]
* MFN1 (100394906): mitofusin-1 isoform X1 [K21356; EC 3.6.5.-]
* MFN2 (100412019): mitofusin-2 [K06030; EC 3.6.5.-]
* RIPK1 (100415562): receptor-interacting serine/threonine-protein kinase 1 isoform X1 [K02861; EC 2.7.11.1]
* RIPK3 (100398268): receptor-interacting serine/threonine-protein kinase 3 [K08847; EC 2.7.11.1]
* DNM1L (100390533): dynamin-1-like protein isoform X6 [K17065; EC 3.6.5.5]
* NAMPT (100393546): nicotinamide phosphoribosyltransferase [K03462; EC 2.4.2.12]
* 100402410: LOW QUALITY PROTEIN: nicotinamide phosphoribosyltransferase-like [K03462; EC 2.4.2.12]
* CYBB (100415466): cytochrome b-245 heavy chain [K21421; EC 1.-.-.-]
* CYBA (100414967): cytochrome b-245 light chain isoform X2 [K08009]
* TXNIP (100397837): thioredoxin-interacting protein [K20910]
* TXN (100413131): thioredoxin [K03671]
* TXN2 (100392009): thioredoxin, mitochondrial [K03671]
* 108587771: thioredoxin-like [K03671]
* NEK7 (100387933): serine/threonine-protein kinase Nek7 isoform X1 [K20876; EC 2.7.11.34]
* BRCC3 (100395464): lys-63-specific deubiquitinase BRCC36 [K11864; EC 3.4.19.-]
* HSP90AB1 (100409130): heat shock protein HSP 90-beta [K04079]
* 100409403: LOW QUALITY PROTEIN: heat shock protein HSP 90-beta-like [K04079]
* HSP90AA1 (100411012): heat shock protein HSP 90-alpha [K04079]
* 100392924: heat shock protein HSP 90-beta-like [K04079]
* 100403265: LOW QUALITY PROTEIN: heat shock protein HSP 90-beta-like [K04079]
* CARD8 (100415462): caspase recruitment domain-containing protein 8 isoform X1 [K12801]
* 100386566: pyrin domain-containing protein 1 [K12802]
* PYDC1 (100388608): pyrin domain-containing protein 1 [K12802]
* MEFV (100387055): pyrin isoform X1 [K12803]
* PSTPIP1 (100406340): proline-serine-threonine phosphatase-interacting protein 1 isoform X3 [K12804]
* CASP8 (100395220): caspase-8 isoform X1 [K04398; EC 3.4.22.61]
* FADD (100410616): FAS-associated death domain protein [K02373]
* CARD18 (118145584): caspase recruitment domain-containing protein 18 [K12806]
* NLRP6 (100414562): NACHT, LRR and PYD domains-containing protein 6 isoform X1 [K20863]
* NLRP7 (100386387): NACHT, LRR and PYD domains-containing protein 7 isoform X1 [K20864]
* NAIP (100415673): LOW QUALITY PROTEIN: baculoviral IAP repeat-containing protein 1 [K12807]
* PRKCD (100395399): protein kinase C delta type [K06068; EC 2.7.11.13]
* 100405150: guanylate-binding protein 2 [K20897]
* 100404432: guanylate-binding protein 2 [K20897]
* 128930985: guanylate-binding protein 2-like [K20897]
* GBP5 (100405878): guanylate-binding protein 5 isoform X2 [K20898]
* AIM2 (100396986): interferon-inducible protein AIM2 isoform X1 [K12966]
* IFI16 (100396626): gamma-interferon-inducible protein 16 [K20914]
* TP53BP1 (100392591): TP53-binding protein 1 isoform X1 [K20915]
* PYDC5 (108589048): LOW QUALITY PROTEIN: pyrin domain-containing protein 5 [K20916]
* RHOA (100393236): transforming protein RhoA [K04513]
* 100404129: transforming protein RhoA-like [K04513]
* PKN1 (100401855): serine/threonine-protein kinase N1 isoform X5 [K06071; EC 2.7.11.13]
* PKN2 (100390164): serine/threonine-protein kinase N2 isoform X2 [K23691; EC 2.7.11.13]
* 100390011: uncharacterized protein LOC100390011 [K06630]
* YWHAE (100400280): 14-3-3 protein epsilon isoform X1 [K06630]
* GBP4 (100404789): guanylate-binding protein 4 isoform X1 [K20899]
* GBP1 (100404066): LOW QUALITY PROTEIN: guanylate-binding protein 1 [K20899]
* 100405506: guanylate-binding protein 4 isoform X2 [K20899]
* 108592425: LOW QUALITY PROTEIN: guanylate-binding protein 7-like [K20899]
* CASP4 (100385257): caspase-4 isoform X1 [K04394; EC 3.4.22.57, 3.4.22.64]
* GSDMD (100412430): gasdermin-D [K20917]
* IFNAR1 (100410306): interferon alpha/beta receptor 1 isoform X1 [K05130]
* IFNAR2 (128928024): interferon alpha/beta receptor 2 isoform X2 [K05131]
* JAK1 (100385835): tyrosine-protein kinase JAK1 isoform X1 [K11217; EC 2.7.10.2]
* TYK2 (100405583): non-receptor tyrosine-protein kinase TYK2 isoform X1 [K11219; EC 2.7.10.2]
* STAT1 (100401630): signal transducer and activator of transcription 1-alpha/beta [K11220]
* STAT2 (100393190): signal transducer and activator of transcription 2 isoform X1 [K11221]
* TLR4 (100399012): toll-like receptor 4 isoform X1 [K10160]
* TICAM1 (100405343): TIR domain-containing adapter molecule 1 [K05842]
* MYD88 (100413151): myeloid differentiation primary response protein MyD88 isoform X1 [K04729]
* IRAK4 (100402978): interleukin-1 receptor-associated kinase 4 isoform X3 [K04733; EC 2.7.11.1]
* STING1 (100403981): stimulator of interferon genes protein [K12654]

[Compounds on the reference map, across all species]
ATP; Calcium cation; L-Homocysteine; Potassium cation; Nitric oxide; D-myo-Inositol 1,4,5-trisphosphate

[Related pathways]
* MAPK signaling pathway; NF-kappa B signaling pathway; Autophagy - animal; Toll-like receptor signaling pathway
